Organism: Danio rerio

Receptors in cell-cell communication lists:
gpc3 (Glypican-3): listed by ConnectomeDB2025; inferred from the human pair; PMID 33420124

Ligand: fat1a